CDP-diacylglycerol biosynthesis in Microbacterium aurantiacum

Class: Phospholipid metabolism. Proteins placed by automatic annotation (unreviewed entries).

Sub-pathway: CDP-diacylglycerol from sn-glycerol 3-phosphate
Step 3 of 3: phosphatidate cytidylyltransferase (EC 2.7.7.41). Genes: XI38_10755 (A0A0M8MM82)
  a 1,2-diacyl-sn-glycero-3-phosphate + CTP + H(+) = a CDP-1,2-diacyl-sn-glycerol + diphosphate [RHEA:16229]
